DTDP-L-rhamnose biosynthesis in Phenylobacterium soli

Class: Carbohydrate biosynthesis. Proteins placed by automatic annotation (unreviewed entries).

Member: dTDP-4-dehydrorhamnose 3,5-epimerase (EC 5.1.3.13). Genes: rfbC (DJ017_19140, A0A328AGG8), rfbC (DJ017_02105, A0A328AH18)
  dTDP-4-dehydro-6-deoxy-alpha-D-glucose = dTDP-4-dehydro-beta-L-rhamnose [RHEA:16969]
Member: dTDP-4-dehydrorhamnose reductase (EC 1.1.1.133). Genes: rfbD (DJ017_04010, A0A328AG98), DJ017_15485 (A0A328AN70)
  dTDP-beta-L-rhamnose + NADP(+) = dTDP-4-dehydro-beta-L-rhamnose + NADPH + H(+) [RHEA:21796]
